Organism: Solanum tuberosum
Source: MapMan bin assignment (Mercator4 v7, UniTato)

Genes assigned to this bin (3):
- Soltu.DM.04G009150
- Soltu.DM.05G024450
- Soltu.DM.11G000860

MapMan bin: Protein biosynthesis > ribosome biogenesis > large ribosomal subunit (LSU) > LSU proteome > component *(eL6)
Identifier: 17.1.2.1.7
Parent bin: Protein biosynthesis > ribosome biogenesis > large ribosomal subunit (LSU) > LSU proteome
